TIAM1: predicted functional interactions
Reactome functional interaction network. Organism: Homo sapiens.

- TIAM1 has a predicted functional interaction (classifier score) with CD44 (0.91), DLG4 (0.88), LIMK1 (0.88), PPP1R9B (0.91).